# Predicted complex AZIN1-AZIN2-CORO7-FOXA1 and others
Organism: Homo sapiens
Complex Portal accession: CPX-13776

Components:
- AZIN1 (Antizyme inhibitor 1, UniProt O14977)
- OAZ2 (Ornithine decarboxylase antizyme 2, UniProt O95190)
- ODC1 (Ornithine decarboxylase, UniProt P11926)
- OAZ1 (Ornithine decarboxylase antizyme 1, UniProt P54368)
- FOXA1 (Hepatocyte nuclear factor 3-alpha, UniProt P55317)
- CORO7 (Coronin-7, UniProt P57737)
- AZIN2 (Antizyme inhibitor 2, UniProt Q96A70)
- OAZ3 (Ornithine decarboxylase antizyme 3, UniProt Q9UMX2)

hu.MAP: huMAP3_15027.1
Evidence: machine learning method evidence used in automatic assertion (ECO:0008004)